# Cytoskeleton organisation > microtubular network > microtubule dynamics > cortical microtubule organisation

Organism: Lolium perenne
Source: MapMan bin assignment (PLAZA 5.0)

Cytoskeleton organisation > microtubular network > microtubule dynamics > cortical microtubule organisation > Exocyst complex recruiting factor (VETH) (3):
- V3.Lp_chr2_0G5492
- V3.Lp_chr2_0G8092
- V3.Lp_chr5_0G7068

Cytoskeleton organisation > microtubular network > microtubule dynamics > cortical microtubule organisation > regulatory protein (CORD) (7):
- V3.Lp_chr2_0G5854
- V3.Lp_chr3_0G3250
- V3.Lp_chr4_0G12726
- V3.Lp_chr4_0G25130
- V3.Lp_chr5_0G15744
- V3.Lp_chr5_0G16614
- V3.Lp_scaffold_698G6

Cytoskeleton organisation > microtubular network > microtubule dynamics > cortical microtubule organisation > regulatory protein (IPGA) (2):
- V3.Lp_chr1_0G18962
- V3.Lp_chr3_0G13992

Identifier: 20.1.5.4
Parent bin: Cytoskeleton organisation > microtubular network > microtubule dynamics
Child terms with annotated genes: Cytoskeleton organisation > microtubular network > microtubule dynamics > cortical microtubule organisation > Exocyst complex recruiting factor (VETH) (3); Cytoskeleton organisation > microtubular network > microtubule dynamics > cortical microtubule organisation > regulatory protein (CORD) (7); Cytoskeleton organisation > microtubular network > microtubule dynamics > cortical microtubule organisation > regulatory protein (IPGA) (2)
